Organism: Brassica rapa
Source: MapMan bin assignment (PLAZA 5.0)

Genes assigned to this bin (1):
- BraA05t23196Z

MapMan bin: Protein modification > lipidation > glycophosphatidylinositol (GPI) anchor addition > GPI pre-assembly > phosphoethanolamine transferase-I (PIG-N)
Identifier: 18.3.4.1.6
Parent bin: Protein modification > lipidation > glycophosphatidylinositol (GPI) anchor addition > GPI pre-assembly
